Formaldehyde degradation in Aspergillus welwitschiae

Class: One-carbon metabolism. Proteins placed by automatic annotation (unreviewed entries).

Sub-pathway: formate from formaldehyde (glutathione route)
Step 1 of 3: S-(hydroxymethyl)glutathione synthase (EC 4.4.1.22). Genes: BDQ94DRAFT_171344 (A0A3F3PZD6)
  S-(hydroxymethyl)glutathione = glutathione + formaldehyde [RHEA:22488]
